Purine nucleoside salvage in Nesterenkonia sedimenti

Class: Purine metabolism. Proteins placed by automatic annotation (unreviewed entries).

Member: purine-nucleoside phosphorylase (EC 2.4.2.1). Genes: HGQ17_02435 (A0A7X8YD05)
  a purine 2'-deoxy-D-ribonucleoside + phosphate = a purine nucleobase + 2-deoxy-alpha-D-ribose 1-phosphate [RHEA:36431]
